Organism: Streptomyces phaeolivaceus. Proteins placed by automatic annotation (unreviewed entries).

Sub-pathway: betaine aldehyde from choline (cytochrome c reductase route)
Step 1 of 1: choline dehydrogenase (EC 1.1.99.1). Genes: betA (F9278_44430, A0A5P8KHE5)
  choline + A = betaine aldehyde + AH2 [RHEA:17433]

Pathway: betaine biosynthesis via choline pathway (amine and polyamine biosynthesis) in Streptomyces phaeolivaceus.
